# syndromic X-linked intellectual disability Nascimento type

Organism: Mus musculus
Source: Rat Genome Database disease ontology annotations
Evidence codes: ISO sequence orthology

A syndromic X-linked intellectual disability characterized by intellectual disability with dysmorphic features, including large head, synophrys, prominent supraorbital ridges, almond-shaped and deep-set eyes, large ears, wide mouth, myxedematous appearance, hirsutism, abnormal hair whorls, micropenis, and onychodystrophy that has material basis in mutation in the UBE2A gene on chromosome Xq24.

Genes annotated directly (1):
- Ube2a (ubiquitin-conjugating enzyme E2A): ISO from OMIM; ISO from ClinVar PMID:25741868

Identifier: DOID:0060820
Synonyms: MRXS30; MRXSN; Nascimento form of syndromic X-linked intellectual developmental disorder; syndromic X-linked intellectual developmental disorder, Nascimento type; syndromic X-linked mental retardation 30; syndromic X-linked mental retardation, Nascimento type
Parent terms: is a syndromic X-linked intellectual disability
